# Oxidative phosphorylation - Thermanaerovibrio acidaminovorans
KEGG pathway tai00190
Organism: Thermanaerovibrio acidaminovorans (Prokaryotes > Bacteria > Synergistota > Thermanaerovibrio)
Genes are placed on KEGG's reference pathway by orthology. The organism may not use every step.
Class: Metabolism > Energy metabolism

## Reactions
  Ubiquinone + NADH + H+ => Ubiquinol + NAD+. Ubiquinone + NADH + H+ + 4 H+ <=> Ubiquinol + NAD+ + 4 H+ (R11945, EC 7.1.1.2). Catalysed by NADH-quinone oxidoreductase subunit E: Taci_0470; NADH-quinone oxidoreductase subunit F: Taci_0471.

## Other genes on the map
  Taci_0517: H(+)-transporting two-sector ATPase [K02117; EC 7.1.2.2, 7.2.2.1]
  Taci_0858: H(+)-transporting two-sector ATPase [K02117; EC 7.1.2.2, 7.2.2.1]
  Taci_0516: H(+)-transporting two-sector ATPase [K02118]
  Taci_0859: H(+)-transporting two-sector ATPase [K02118]
  Taci_0522: H+transporting two-sector ATPase

## Modules complete in this genome
  V/A-type ATPase, prokaryotes (M00159)
